Guanine degradation in Tanticharoenia sakaeratensis NBRC 103193

Class: Purine metabolism. Proteins placed by automatic annotation (unreviewed entries).

Sub-pathway: xanthine from guanine
Step 1 of 1: guanine deaminase (EC 3.5.4.3). Genes: Tasa_038_092 (A0A0D6MNT4)
  guanine + H2O + H(+) = xanthine + NH4(+) [RHEA:14665]
